Cobalamin transport and metabolism - Nonlabens ulvanivorans
KEGG pathway nul04980
Organism: Nonlabens ulvanivorans (Prokaryotes > Bacteria > Bacteroidota > Nonlabens)
Derived from the reference map by orthology, which does not show that the pathway is active here.
Only part of this genome's gene assignments is listed here.
Class: Organismal Systems > Digestive system

[Interactions and regulation (reference wiring, genes placed by orthology)]
R1T42_01580 [MMAB] activates Cob(II)alamin by binding.
Cobamide coenzyme activates scpA/R1T42_04515 [MUT].
Cobamide coenzyme binds meaB.
meaB binds scpA/R1T42_04515 [MUT].

[Genes]
metH (R1T42_08740): methionine synthase [K00548; EC 2.1.1.13]
R1T42_08745: homocysteine S-methyltransferase family protein [K00548; EC 2.1.1.13]
R1T42_01580: cob(I)yrinic acid a,c-diamide adenosyltransferase [K00798; EC 2.5.1.17]
scpA (R1T42_04510): methylmalonyl-CoA mutase [K01847; EC 5.4.99.2]
R1T42_04515: methylmalonyl-CoA mutase subunit beta [K01847; EC 5.4.99.2]
meaB (R1T42_01560): GTPase [K07588; EC 3.6.5.-]
